Organism: Tangfeifania diversioriginum. Proteins placed by automatic annotation (unreviewed entries).

Sub-pathway: glutaryl-CoA from L-lysine
Step 6 of 6: dihydrolipoyllysine-residue succinyltransferase (EC 2.3.1.61). Genes: SAMN05444280_1129 (A0A1M6GYE1)
  N(6)-[(R)-dihydrolipoyl]-L-lysyl-[protein] + succinyl-CoA = N(6)-[(R)-S(8)-succinyldihydrolipoyl]-L-lysyl-[protein] + CoA [RHEA:15213]

Pathway: L-lysine degradation via saccharopine pathway (amino-acid degradation) in Tangfeifania diversioriginum.
